# Homologous recombination - Flavobacterium azooxidireducens
KEGG pathway faz03440
Organism: Flavobacterium azooxidireducens (Prokaryotes > Bacteria > Bacteroidota > Flavobacterium)
Derived from the reference map by orthology, which does not show that the pathway is active here.
Class: Genetic Information Processing > Replication and repair

Homologous recombination (HR) is essential for the accurate repair of DNA double-strand breaks (DSBs), potentially lethal lesions. HR takes place in the late S-G2 phase of the cell cycle and involves the generation of a single-stranded region of DNA, followed by strand invasion, formation of a Holliday junction, DNA synthesis using the intact strand as a template, branch migration and resolution. It is investigated that RecA/Rad51 family proteins play a central role. The breast cancer susceptibility protein Brca2 and the RecQ helicase BLM (Bloom syndrome mutated) are tumor suppressors that maintain genome integrity, at least in part, through HR.

Genes:
* recJ (M0M57_07755): single-stranded-DNA-specific exonuclease RecJ [K07462; EC 3.1.-.-]
* ssb (M0M57_05055): single-stranded DNA-binding protein [K03111]
* ssb (M0M57_06110): single-stranded DNA-binding protein [K03111]
* ssb (M0M57_06115): single-stranded DNA-binding protein [K03111]
* recF (M0M57_10935): DNA replication and repair protein RecF [K03629]
* recO (M0M57_07120): DNA repair protein RecO [K03584]
* recR (M0M57_00330): recombination mediator RecR [K06187]
* recA (M0M57_06220): recombinase RecA [K03553]
* polA (M0M57_04790): DNA polymerase I [K02335; EC 2.7.7.7]
* ruvA (M0M57_04585): Holliday junction branch migration protein RuvA [K03550]
* ruvB (M0M57_04660): Holliday junction branch migration DNA helicase RuvB [K03551; EC 5.6.2.4]
* ruvC (M0M57_08980): crossover junction endodeoxyribonuclease RuvC [K01159; EC 3.1.21.10]
* recG (M0M57_15235): ATP-dependent DNA helicase RecG [K03655; EC 5.6.2.4]
* dnaE (M0M57_08670): DNA polymerase III subunit alpha [K02337; EC 2.7.7.7]
* dnaN (M0M57_12895): DNA polymerase III subunit beta [K02338; EC 2.7.7.7]
* dnaX (M0M57_00345): DNA polymerase III subunit gamma/tau [K02343; EC 2.7.7.7]
* holA (M0M57_15940): DNA polymerase III subunit delta [K02340; EC 2.7.7.7]
* M0M57_06445: DNA polymerase III subunit delta' [K02341; EC 2.7.7.7]
* M0M57_00630: exonuclease domain-containing protein [K02342; EC 2.7.7.7]
* M0M57_01690: 3'-5' exonuclease [K02342; EC 2.7.7.7]
* priA (M0M57_15560): primosomal protein N' [K04066; EC 5.6.2.4]
